5-phospho-alpha-D-ribose 1-diphosphate biosynthesis in [Actinobacillus] rossii

Class: Metabolic intermediate biosynthesis. Proteins placed by automatic annotation (unreviewed entries).

Sub-pathway: 5-phospho-alpha-D-ribose 1-diphosphate from D-ribose 5-phosphate (route I)
Step 1 of 1: ribose-phosphate diphosphokinase (EC 2.7.6.1). Genes: prsA (NCTC10801_02076, A0A380TZ97)
  D-ribose 5-phosphate + ATP = 5-phospho-alpha-D-ribose 1-diphosphate + AMP + H(+) [RHEA:15609]

Not placed at a step:
Member: phosphopentomutase (EC 5.4.2.7). Genes: deoB (NCTC10801_00999, A0A380TP56)
  2-deoxy-alpha-D-ribose 1-phosphate = 2-deoxy-D-ribose 5-phosphate [RHEA:27658]
  alpha-D-ribose 1-phosphate = D-ribose 5-phosphate [RHEA:18793]
